A KEGG organism pathway
Organism: Brucella microti (Prokaryotes > Bacteria > Alphaproteobacteria > Brucella)
Genes are placed on KEGG's reference pathway by orthology. The organism may not use every step.

Interactions and regulation (reference wiring, genes placed by orthology):
* Key: -> activation, -| inhibition, => induced expression, =| repressed expression, --- binding, -+- dissociation, ..> indirect effect, -/- lost interaction, ... state change.
* BMI_I928 [iscS] -> BMI_I1060 [TST]
* BMI_I928 [iscS] -> sirA
* moaD --- moeB
* moaD -> moaE
* BMI_I928 [iscS] -> moeB

Genes:
* BMI_I928: cysteine desulfurase, putative [K04487; EC 2.8.1.7]
* BMI_I1060: rhodanese family protein [K01011; EC 2.8.1.1, 2.8.1.2]
* sirA (BMI_I2055): SirA transcriptional regulator [K04085; EC 2.8.1.-]
* trmU (BMI_I1604): tRNA (5-methylaminomethyl-2-thiouridylate)-methyltransferase [K00566; EC 2.8.1.13]
* moaE (BMI_I691): molybdopterin converting factor, subunit 2 [K03635; EC 2.8.1.12]
* moaA (BMI_I956): molybdenum cofactor biosynthesis protein [K03639; EC 4.1.99.22]
* moaD (BMI_I692): molybdopterin converting factor, subunit 1 [K03636]
* moeB (BMI_I4): molybdopterin biosynthesis protein MoeB [K21029; EC 2.7.7.80]
* moaC (BMI_I1154): molybdenum cofactor biosynthesis protein [K03637; EC 4.6.1.17]

This pathway is Sulfur relay system - Brucella microti.
KEGG pathway bmr04122
Class: Genetic Information Processing > Folding, sorting and degradation

Ubiquitin and ubiquitin-like proteins (Ubls) are signalling messengers that control many cellular functions, such as cell proliferation, apoptosis, and DNA repair. It is suggested that Ub-protein modification evolved from prokaryotic sulfurtransfer systems. Molybdenum cofactor (Moco) and thiamin are sulfur-containing cofactors whose biosynthesis includes a key sulfur transfer step that uses unique sulfur carrier proteins, MoaD and ThiS. Ubiquitin, MoaD, and ThiS are all structurally related proteins whose C-termini are activated through adenylation by homologous E1-like enzymes. s2T biosynthesis may share similar chemistry with Moco and thiamin synthesis. In Saccharomyces cerevisiae, Urm1 and Uba4 function as part of a ubl protein conjugation system, though they have sequence homology to bacterial sulfur-transfer enzymes and the ability to function in sulfur transfer.
